Lysine metabolism in Jatrophihabitans endophyticus DSM 45627
Subsystem of EMBL GEMs Jatrophihabitans endophyticus DSM 45627, a genome-scale metabolic model of Jatrophihabitans endophyticus DSM 45627. It holds 6 reactions and 5 genes.
The model file names no subsystems; reactions are grouped by the subsystem or pathway that their identifiers have in BiGG, VMH, KEGG or MetaCyc, so a group may be only a fragment of its pathway.

reaction | equation | compartment | EC | gene rule | PMID
LYSMO: Lysine oxygenase | L-Lysine + O2 → CO2 + H+ + H2O + 5-Aminopentanamide | cytosol | 1.13.12.2 | - | -
APENTAMAH | H2O + 5-Aminopentanamide → 5-Aminopentanoate + Ammonia | cytosol | 3.5.1.30 | WP_073392128.1 | -
APTNAT: 5-aminopentanoate:2-oxoglutarate aminotransferase | 2-Oxoglutarate + 5-Aminopentanoate ⇌ L-Glutamate + 5-Oxopentanoate | cytosol | 2.6.1.48 | - | -
OXPTNDH: Glutarate-semialdehyde:NAD+ oxidoreductase | H2O + NAD+ + 5-Oxopentanoate → 2 H+ + NADH + Glutarate | cytosol | 1.2.1.20 | WP_073385355.1 or WP_073389251.1 or WP_073391797.1 | -
GLCOAS: Glutaryl-CoA synthetase | ATP + CoA + Glutarate → ADP + Phosphate + Glutaryl-CoA | cytosol | 6.2.1.6 | - | -
GLUTCOADHc: Glutaryl-CoA dehydrogenase (citosol) | FAD + H+ + Glutaryl-CoA → Crotonoyl-CoA + CO2 + FADH2 | cytosol | 1.3.99.7 | WP_073385609.1 | -

Genes: WP_073392128.1, WP_073385609.1, WP_073385355.1, WP_073389251.1, WP_073391797.1